acyl-CoA hydrolysis

Organism: Carica papaya
Source: PapayaCyc enzyme list, placed on PMN pathways by enzyme name (computationally predicted pathway/genome database)

Reaction steps:
1. a 2,3,4-saturated fatty acyl CoA + H2O => a 2,3,4-saturated fatty acid + coenzyme A + H+ (EC 3.1.2.20; THIOESTER-RXN; location: periplasm (sensu Gram-negative Bacteria), cytosol)
   enzyme: acyl-CoA thioesterase, encoded by EVM.TU.SUPERCONTIG_9.218, EVM.TU.SUPERCONTIG_9.219, EVM.TU.SUPERCONTIG_138.30, EVM.TU.SUPERCONTIG_8.31, EVM.TU.SUPERCONTIG_18.210, EVM.TU.SUPERCONTIG_18.250

Genes (6): EVM.TU.SUPERCONTIG_9.218, EVM.TU.SUPERCONTIG_9.219, EVM.TU.SUPERCONTIG_138.30, EVM.TU.SUPERCONTIG_8.31, EVM.TU.SUPERCONTIG_18.210, EVM.TU.SUPERCONTIG_18.250

Identifier: PWY-5148
Synonyms: acyl-CoA thioesterase pathway
Pathway class: Fatty Acid and Lipid Biosynthesis
Evidence in the reference record: experimental

Summary (from the reference record of this pathway):
Acyl-CoA thioesterase hydrolyzes fatty acyl-CoAs to free fatty acids. In eukaryotes, the enzyme activity has been detected in the cytosol, ER, mitochondrion and peroxisome. In prokaryotes, the enzymes activity is localized in the periplasm and cytosol. The physiological roles of acyl-CoA thioesterase remain unclear. Works in animal and yeast shed some preliminary clue about the involvement of the enzyme in fatty acid oxidation. ACH2 is the first cloned plant acyl-CoA thioesterase[PMID 14660652]. The gene is highly expressed in mature tissues rather than in germinating seedlings where fatty acid beta-oxidation predominantly occurs. It indicates the role of ACH2 is not linked to fatty acid oxidation.
